Organism: Actinocorallia herbida. Proteins placed by automatic annotation (unreviewed entries).

Other members. Genes: EDD29_6958 (A0A3N1D6W4)

Pathway: L-ascorbate biosynthesis (cofactor biosynthesis) in Actinocorallia herbida.
